Protein sumoylation in Neogobius melanostomus

Class: Protein modification. Proteins placed by automatic annotation (unreviewed entries).

Other members. Genes: ENSNMLG00000004011.1 (A0A8C6SFK8), ENSNMLG00000007496.1 (A0A8C6SW20), ENSNMLG00000008814.1 (A0A8C6SXG1), ENSNMLG00000021121.1 (A0A8C6U9G0), ENSNMLG00000024507.1 (A0A8C6USD0), ENSNMLG00000025108.1 (A0A8C6WYH9)
